RNA biosynthesis > transcriptional regulation > transcription factor (NAC)
Brassica oleracea, MapMan bin assignment (PLAZA 5.0)

Identifier: 15.5.17
Parent bin: RNA biosynthesis > transcriptional regulation

Genes assigned to this bin (211):
BolC1t00266H, BolC1t00987H, BolC1t01058H, BolC1t01061H, BolC1t01156H, BolC1t01885H, BolC1t02297H, BolC1t03397H, BolC1t03631H, BolC1t03653H, BolC1t03680H, BolC1t04541H, BolC1t04858H, BolC1t04859H, BolC1t04896H, BolC1t05026H, BolC1t05163H, BolC1t05391H, BolC1t05392H, BolC1t05393H, BolC1t05767H, BolC1t05768H, BolC1t05840H, BolC2t06149H, BolC2t06290H,
BolC2t06336H, BolC2t06341H, BolC2t06450H, BolC2t06539H, BolC2t06887H, BolC2t07147H, BolC2t07361H, BolC2t07362H, BolC2t07382H, BolC2t07384H, BolC2t07386H, BolC2t07395H, BolC2t07397H, BolC2t07909H, BolC2t08972H, BolC2t09392H, BolC2t09485H, BolC2t09677H, BolC2t09883H, BolC2t10021H, BolC2t10275H, BolC2t10797H, BolC2t11138H, BolC2t12213H, BolC2t12272H,
BolC2t12368H, BolC2t12410H, BolC3t12756H, BolC3t12984H, BolC3t12988H, BolC3t13189H, BolC3t13234H, BolC3t13267H, BolC3t13449H, BolC3t13504H, BolC3t13701H, BolC3t13706H, BolC3t15086H, BolC3t15216H, BolC3t15812H, BolC3t16123H, BolC3t16222H, BolC3t16693H, BolC3t16870H, BolC3t16873H, BolC3t17031H, BolC3t17045H, BolC3t17048H, BolC3t17195H, BolC3t17240H,
BolC3t18057H, BolC3t18434H, BolC3t18484H, BolC3t18523H, BolC3t18581H, BolC3t18706H, BolC3t18810H, BolC3t19179H, BolC3t19734H, BolC3t21634H, BolC3t21646H, BolC4t21772H, BolC4t21854H, BolC4t21858H, BolC4t22047H, BolC4t23131H, BolC4t23925H, BolC4t24201H, BolC4t25206H, BolC4t26184H, BolC4t26408H, BolC4t26955H, BolC4t27778H, BolC4t28501H, BolC4t28728H,
BolC5t28824H, BolC5t28878H, BolC5t28879H, BolC5t28881H, BolC5t28882H, BolC5t28883H, BolC5t28885H, BolC5t28976H, BolC5t29005H, BolC5t29842H, BolC5t31143H, BolC5t31215H, BolC5t31463H, BolC5t31891H, BolC5t31958H, BolC5t32498H, BolC5t32540H, BolC5t32553H, BolC5t33462H, BolC5t33602H, BolC5t33850H, BolC5t33852H, BolC5t33892H, BolC5t34163H, BolC5t34170H,
BolC5t34413H, BolC5t34953H, BolC5t34954H, BolC5t35030H, BolC6t35935H, BolC6t35937H, BolC6t36189H, BolC6t36315H, BolC6t36869H, BolC6t36876H, BolC6t36877H, BolC6t36880H, BolC6t36881H, BolC6t37072H, BolC6t37080H, BolC6t37152H, BolC6t37534H, BolC6t38140H, BolC6t38805H, BolC6t39391H, BolC6t39418H, BolC6t39654H, BolC6t40087H, BolC6t40360H, BolC7t40886H,
BolC7t41066H, BolC7t41549H, BolC7t42192H, BolC7t42397H, BolC7t42625H, BolC7t43074H, BolC7t43531H, BolC7t43835H, BolC7t44318H, BolC7t44838H, BolC7t45031H, BolC7t45440H, BolC7t46024H, BolC7t46105H, BolC7t46107H, BolC7t46159H, BolC7t46581H, BolC8t47871H, BolC8t47933H, BolC8t48763H, BolC8t49158H, BolC8t49909H, BolC8t50070H, BolC8t50804H, BolC8t51263H,
BolC8t51500H, BolC8t51938H, BolC8t52290H, BolC8t52855H, BolC8t52856H, BolC9t53050H, BolC9t53052H, BolC9t53053H, BolC9t53085H, BolC9t53345H, BolC9t53630H, BolC9t53765H, BolC9t53890H, BolC9t54217H, BolC9t54842H, BolC9t54989H, BolC9t55939H, BolC9t56482H, BolC9t56817H, BolC9t57283H, BolC9t57543H, BolC9t57581H, BolC9t57673H, BolC9t57975H, BolC9t57977H,
BolC9t58295H, BolC9t58712H, BolC9t58829H, BolC9t59149H, BolC9t59229H, BolC9t59387H, BolC9t59561H, BolC9t59568H, BolC9t59721H, BolC9t59978H, BolSC21t60272H
